Organism: Brassica rapa
Source: MapMan bin assignment (PLAZA 5.0)

Component (2):
BraA07t30909Z, BraA02t06378Z

Component (2):
BraA05t20087Z, BraA09t38952Z

MapMan bin: RNA biosynthesis > RNA polymerase II-dependent transcription > transcription elongation > SPT6-IWS1 transcription elongation complex
Identifier: 15.3.5.4
Parent bin: RNA biosynthesis > RNA polymerase II-dependent transcription > transcription elongation
Child terms with annotated genes: RNA biosynthesis > RNA polymerase II-dependent transcription > transcription elongation > SPT6-IWS1 transcription elongation complex > component SPT6 (2); RNA biosynthesis > RNA polymerase II-dependent transcription > transcription elongation > SPT6-IWS1 transcription elongation complex > component IWS1 (2)
